DTTP biosynthesis in Meleagris gallopavo

Class: Pyrimidine metabolism. Proteins placed by automatic annotation (unreviewed entries).

Member: thymidylate synthase (EC 2.1.1.45). Genes: TYMS (G1NBS7)
  dUMP + (6R)-5,10-methylene-5,6,7,8-tetrahydrofolate = 7,8-dihydrofolate + dTMP [RHEA:12104]
